A KEGG organism pathway
Organism: Gloeobacter violaceus (Prokaryotes > Bacteria > Cyanobacteriota > Gloeobacter)
Derived from the reference map by orthology, which does not show that the pathway is active here.

Reaction sequence 1:
1) 5-Phospho-alpha-D-ribose 1-diphosphate <=> 1-(5-Phospho-D-ribosyl)-ATP. 1-(5-Phospho-D-ribosyl)-ATP + Diphosphate <=> ATP + 5-Phospho-alpha-D-ribose 1-diphosphate (R01071, EC 2.4.2.17). Catalysed by ATP phosphoribosyltransferase: hisG (glr3383); ATP phosphoribosyltransferase regulatory subunit: hisS (glr2390).
2) 1-(5-Phospho-D-ribosyl)-ATP => Phosphoribosyl-AMP. 1-(5-Phospho-D-ribosyl)-ATP + H2O <=> Phosphoribosyl-AMP + Diphosphate (R04035, EC 3.6.1.31). Catalysed by phosphoribosyl-AMP cyclohydrolase / phosphoribosyl-ATP pyrophosphohydrolase: hisIE (glr1211).
3) Phosphoribosyl-AMP => 5-(5-Phospho-D-ribosylaminoformimino)-1-(5-phosphoribosyl)-imidazole-4-carboxamide. Phosphoribosyl-AMP + H2O <=> 5-(5-Phospho-D-ribosylaminoformimino)-1-(5-phosphoribosyl)-imidazole-4-carboxamide (R04037, EC 3.5.4.19). Catalysed by phosphoribosyl-AMP cyclohydrolase / phosphoribosyl-ATP pyrophosphohydrolase: hisIE.
4) 5-(5-Phospho-D-ribosylaminoformimino)-1-(5-phosphoribosyl)-imidazole-4-carboxamide <=> N-(5'-Phospho-D-1'-ribulosylformimino)-5-amino-1-(5''-phospho-D-ribosyl)-4-imidazolecarboxamide (R04640, EC 5.3.1.16). Catalysed by phosphoribosylformimino-5-aminoimidazole carboxamide ribotide isomerase: hisA (glr0706).
5) N-(5'-Phospho-D-1'-ribulosylformimino)-5-amino-1-(5''-phospho-D-ribosyl)-4-imidazolecarboxamide => D-erythro-1-(Imidazol-4-yl)glycerol 3-phosphate. N-(5'-Phospho-D-1'-ribulosylformimino)-5-amino-1-(5''-phospho-D-ribosyl)-4-imidazolecarboxamide + L-Glutamine <=> D-erythro-1-(Imidazol-4-yl)glycerol 3-phosphate + 1-(5'-Phosphoribosyl)-5-amino-4-imidazolecarboxamide + L-Glutamate (R04558, EC 4.3.2.10). Catalysed by imidazole glycerol-phosphate synthase subunit HisF: hisF (gll4314); imidazole glycerol-phosphate synthase subunit HisH: hisH (glr0407).
6) D-erythro-1-(Imidazol-4-yl)glycerol 3-phosphate => 3-(Imidazol-4-yl)-2-oxopropyl phosphate. D-erythro-1-(Imidazol-4-yl)glycerol 3-phosphate <=> 3-(Imidazol-4-yl)-2-oxopropyl phosphate + H2O (R03457, EC 4.2.1.19). Catalysed by imidazoleglycerol-phosphate dehydratase: hisB (gll0769).
7) 3-(Imidazol-4-yl)-2-oxopropyl phosphate <=> L-Histidinol phosphate. L-Histidinol phosphate + 2-Oxoglutarate <=> 3-(Imidazol-4-yl)-2-oxopropyl phosphate + L-Glutamate (R03243, EC 2.6.1.9). Catalysed by histidinol-phosphate aminotransferase: hisC (gll1323), hisC (gll2475).
8) L-Histidinol phosphate => L-Histidinol. L-Histidinol phosphate + H2O <=> L-Histidinol + Orthophosphate (R03013, EC 3.1.3.15). Catalysed by histidinol-phosphatase: ORF_ID:glr0190 (glr0190).
9) L-Histidinol => L-Histidinal. L-Histidinol + NAD+ <=> L-Histidinal + NADH + H+ (R03012, EC 1.1.1.23). Catalysed by histidinol dehydrogenase: hisD (gll1324).
10) L-Histidinal => L-Histidine. L-Histidinal + H2O + NAD+ <=> L-Histidine + NADH + H+ (R01163, EC 1.1.1.23). Catalysed by histidinol dehydrogenase: hisD.

Further reactions:
- L-Histidine => Urocanate. L-Histidine <=> Urocanate + Ammonia (R01168, EC 4.3.1.3). Catalysed by histidine ammonia-lyase: glr3066.
- L-Histidine => Hercynine. L-Histidine + 3 S-Adenosyl-L-methionine + H+ <=> Hercynine + 3 S-Adenosyl-L-homocysteine (R01169, EC 2.1.1.44). Catalysed by L-histidine Nalpha-methyltransferase: ORF_ID:glr1638 (glr1638).
- L-Histidine => Histamine. L-Histidine <=> Histamine + CO2 (R01167, EC 4.1.1.22). Catalysed by histidine decarboxylase: gll2219.

Compounds on the reference map, across all species:
L-Glutamate; 2-Oxoglutarate; L-Aspartate; 5-Phospho-alpha-D-ribose 1-diphosphate; L-Histidine; Carnosine; Histamine; N-Formimino-L-glutamate; Urocanate; L-Histidinol; N-Formyl-L-aspartate; N-Formyl-L-glutamate; L-Histidinol phosphate; N(pi)-Methyl-L-histidine; beta-Alanyl-N(pi)-methyl-L-histidine; 3-(Imidazol-4-yl)-2-oxopropyl phosphate; L-Histidinal; 1-(5-Phospho-D-ribosyl)-ATP; Phosphoribosyl-AMP; Imidazole-4-acetate; Imidazol-5-yl-pyruvate; N-Formimino-L-aspartate; 4-Imidazolone-5-propanoate; 1-(5-Phosphoribosyl)imidazole-4-acetate; D-erythro-1-(Imidazol-4-yl)glycerol 3-phosphate; 1-(5'-Phosphoribosyl)-5-amino-4-imidazolecarboxamide; 5-(5-Phospho-D-ribosylaminoformimino)-1-(5-phosphoribosyl)-imidazole-4-carboxamide; N-(5'-Phospho-D-1'-ribulosylformimino)-5-amino-1-(5''-phospho-D-ribosyl)-4-imidazolecarboxamide; N-Methylhistamine; Imidazole-4-acetaldehyde; (1-Ribosylimidazole)-4-acetate; 4-Imidazolone-5-acetate; 4-(beta-Acetylaminoethyl)imidazole; Hydantoin-5-propionate; Imidazole lactate; Ergothioneine; Thiourocanic acid; 4-Oxoglutaramate; Hercynine; Methylimidazole acetaldehyde; Methylimidazoleacetic acid; N-Carbamyl-L-glutamate; Isoglutamine; Formylisoglutamine; Dihydrourocanate; S-(Hercyn-2-yl)-L-cysteine S-oxide; gamma-L-Glutamyl-S-(hercyn-2-yl)-L-cysteine S-oxide

Name of this pathway: Histidine metabolism - Gloeobacter violaceus
KEGG pathway gvi00340
Class: Metabolism > Amino acid metabolism

Modules complete in this genome:
- Histidine biosynthesis, PRPP => histidine (M00026)

Related pathways:
- Pentose phosphate pathway; Purine metabolism; Alanine, aspartate and glutamate metabolism
